A KEGG organism pathway
Organism: Galeopterus variegatus (Sunda flying lemur) (Eukaryotes > Animals > Mammals > Dermoptera)
The steps and any description are KEGG's general ones. This genome's genes are matched to them by orthology.

[Reaction sequence 1]
(1) (Gal)2 (GlcA)1 (Xyl)1 (Ser)1 => (Gal)2 (GalNAc)1 (GlcA)1 (Xyl)1 (Ser)1. UDP-N-acetyl-D-galactosamine + G00157 <=> UDP + G00158 (R05929, EC 2.4.1.174). Catalysed by chondroitin sulfate N-acetylgalactosaminyltransferase 1/2: CSGALNACT1 (103603622), CSGALNACT2 (103605928), 103607542.
(2) (Gal)2 (GalNAc)1 (GlcA)1 (Xyl)1 (Ser)1 => (Gal)2 (GalNAc)1 (GlcA)2 (Xyl)1 (Ser)1. UDP-D-glucuronate + G00158 <=> UDP + G00159 (R05931, EC 2.4.1.226). Catalysed by chondroitin polymerizing factor: CHPF (103596773); chondroitin polymerizing factor 2: CHPF2 (103585094), 103610628; chondroitin sulfate synthase: CHSY1 (103589131), CHSY3 (103593808).
(3) (Gal)2 (GalNAc)1 (GlcA)2 (Xyl)1 (Ser)1 => (Gal)2 (GalNAc)2 (GlcA)2 (Xyl)1 (Ser)1. UDP-N-acetyl-D-galactosamine + G00159 <=> UDP + G00160 (R05932, EC 2.4.1.175). Catalysed by chondroitin polymerizing factor: CHPF; chondroitin sulfate synthase: CHSY1, CHSY3.

[Reaction sequence 2 (genes listed for only part of it)]
(1) [Protein]-L-serine => (Xyl)1 (Ser)1. UDP-D-xylose + [Protein]-L-serine <=> UDP + G00154 (R05925, EC 2.4.2.26). Catalysed by protein xylosyltransferase: XYLT1 (103591040), XYLT2 (103601331).
(2) (Xyl)1 (Ser)1 => (Gal)1 (Xyl)1 (Ser)1. UDP-D-galactose + G00154 <=> UDP + G00155 (R05926, EC 2.4.1.133). Catalysed by xylosylprotein 4-beta-galactosyltransferase: B4GALT7 (103589032).
(3) (Gal)1 (Xyl)1 (Ser)1 => (Gal)2 (Xyl)1 (Ser)1. Reaction R05927. No gene is listed for this step.
(4) (Gal)2 (Xyl)1 (Ser)1 => (Gal)2 (GlcA)1 (Xyl)1 (Ser)1. UDP-D-glucuronate + G00156 <=> UDP + G00157 (R05928, EC 2.4.1.135). Catalysed by galactosylgalactosylxylosylprotein 3-beta-glucuronosyltransferase 3: B3GAT3 (103591081).

[Further reactions]
* Chondroitin <=> Dermatan (R04104, EC 5.1.3.19). Catalysed by chondroitin-glucuronate 5-epimerase: DSE (103592783), DSEL (103596166).

[Other genes on the map]
* 103604425: carbohydrate sulfotransferase 11-like [K01017; EC 2.8.2.5]
* CHST3 (103598573): carbohydrate sulfotransferase 3 [K01020; EC 2.8.2.17]
* CHST12 (103585715): carbohydrate sulfotransferase 12 [K04742; EC 2.8.2.5]
* CHST7 (103597555): carbohydrate sulfotransferase 7 [K04743; EC 2.8.2.17]
* CHST14 (103588525): carbohydrate sulfotransferase 14 [K08105; EC 2.8.2.35]
* 103606991: carbohydrate sulfotransferase 15 [K08106; EC 2.8.2.33]

The pathway described above: Glycosaminoglycan biosynthesis - chondroitin sulfate / dermatan sulfate - Galeopterus variegatus (Sunda flying lemur)
KEGG pathway gvr00532
Class: Metabolism > Glycan biosynthesis and metabolism

[Modules complete in this genome]
* Glycosaminoglycan biosynthesis, chondroitin sulfate backbone (M00058)
